Chromatin organisation > post-translational histone modification > histone lysine methylation > class-I histone methyltransferase activities > PRC2 histone methylation complex > associated protein factors > PRC2-VRN-interacting factor (VIN3/VEL)
Setaria italica, MapMan bin assignment (PLAZA 5.0)

Identifier: 12.3.3.2.1.2.2
Parent bin: Chromatin organisation > post-translational histone modification > histone lysine methylation > class-I histone methyltransferase activities > PRC2 histone methylation complex > associated protein factors

Genes assigned to this bin (4):
- Seita.3G347300
- Seita.3G060000
- Seita.1G086600
- Seita.6G025300
